Organism: Rattus norvegicus (translated from human by orthology)

Regulation collected from pathway and interaction resources:
1. Tgfbr1 acts on [this gene product] [HPRD, PhosphoPoint; PMID 15761153]

Target: Nat8b
Identifier: Q9JIY6
Protein name: N-acetyltransferase 8B